FoF1-type ATP synthase in Lysinibacillus sphaericus DSM 28

Genome GCF_002982115.1 (Bacilli); 8 of 12 orthologous groups present.

- AtpA, FoF1-type ATP synthase, alpha subunit (COG0056; EC 7.1.2.2): LS41612_RS20010 (WP_024362904.1, 502 aa)
  ATP + H2O + 4 H(+)(in) = ADP + phosphate + 5 H(+)(out)
- AtpD, FoF1-type ATP synthase, beta subunit (COG0055; EC 7.1.2.2): LS41612_RS20000 (WP_024362906.1, 471 aa)
  ATP + H2O + 4 H(+)(in) = ADP + phosphate + 5 H(+)(out)
- AtpG, FoF1-type ATP synthase, gamma subunit (COG0224; EC 7.1.2.2): LS41612_RS20005 (WP_024362905.1, 285 aa)
  ATP + H2O + 4 H(+)(in) = ADP + phosphate + 5 H(+)(out)
- AtpH, FoF1-type ATP synthase, delta subunit (COG0712; EC 7.1.2.2): LS41612_RS20015 (WP_024362903.1, 178 aa)
  ATP + H2O + 4 H(+)(in) = ADP + phosphate + 5 H(+)(out)
- AtpC, FoF1-type ATP synthase, epsilon subunit (COG0355; EC 7.1.2.2): LS41612_RS19995 (WP_024362907.1, 135 aa)
  ATP + H2O + 4 H(+)(in) = ADP + phosphate + 5 H(+)(out)
- AtpB, FoF1-type ATP synthase, membrane subunit a (COG0356; EC 7.1.2.2): LS41612_RS20030 (WP_024362901.1, 236 aa)
  ATP + H2O + 4 H(+)(in) = ADP + phosphate + 5 H(+)(out)
- AtpF, FoF1-type ATP synthase, membrane subunit b or b' (COG0711; EC 7.1.2.2): LS41612_RS20020 (WP_024362902.1, 172 aa)
  ATP + H2O + 4 H(+)(in) = ADP + phosphate + 5 H(+)(out)
- AtpE, FoF1-type ATP synthase, membrane subunit c/Archaeal/vacuolar-type H+-ATPase, subunit K (COG0636; EC 7.1.2.2): LS41612_RS20025 (WP_004269474.1, 74 aa)
  ATP + H2O + 4 H(+)(in) = ADP + phosphate + 5 H(+)(out)
Not found in this genome: AtpI (COG3312), AtpZ (COG5336), Atp1 (COG5756), AtpR (COG5757)
